A KEGG organism pathway
Organism: Flavobacterium dauae (Prokaryotes > Bacteria > Bacteroidota > Flavobacterium)
The steps and any description are KEGG's general ones. This genome's genes are matched to them by orthology.

## Reactions
* N-Acetyl-L-glutamate 5-semialdehyde => N-Acetylornithine. N-Acetylornithine + 2-Oxoglutarate <=> N-Acetyl-L-glutamate 5-semialdehyde + L-Glutamate (R02283, EC 2.6.1.11). Catalysed by acetylornithine/N-succinyldiaminopimelate aminotransferase: NU10_08620.
* Ammonia => L-Glutamine. ATP + L-Glutamate + Ammonia <=> ADP + Orthophosphate + L-Glutamine (R00253, EC 6.3.1.2). Catalysed by glutamine synthetase: NU10_06025.
* L-Glutamine => Carbamoyl phosphate. 2 ATP + L-Glutamine + HCO3- + H2O <=> 2 ADP + Orthophosphate + L-Glutamate + Carbamoyl phosphate (R00575, EC 6.3.5.5). Catalysed by carbamoyl-phosphate synthase large subunit: carB (NU10_05920); carbamoyl-phosphate synthase small subunit: carA (NU10_11065).
* L-Glutamine => Ammonia. L-Glutamine + H2O <=> L-Glutamate + Ammonia (R00256, EC 3.5.1.2, 6.3.5.5). Catalysed by glutaminase: glsA (NU10_11970); carbamoyl-phosphate synthase large subunit: carB; carbamoyl-phosphate synthase small subunit: carA.
* 2-Oxoglutarate => L-Glutamate. L-Aspartate + 2-Oxoglutarate <=> Oxaloacetate + L-Glutamate (R00355, EC 2.6.1.1). Catalysed by aspartate aminotransferase: NU10_05195, NU10_06290.

Name of this pathway: Arginine biosynthesis - Flavobacterium dauae
KEGG pathway fda00220
Class: Metabolism > Amino acid metabolism
